Cellulose degradation in Colletotrichum higginsianum IMI 349063

Class: Glycan metabolism. Proteins placed by automatic annotation (unreviewed entries).

Other members. Genes: CH63R_00002 (H1V8X5), CH63R_13179 (A0A1B7XW88), CH63R_11149 (A0A1B7XXF3), CH63R_10644 (A0A1B7Y3E8), CH63R_09403 (A0A1B7Y748), CH63R_06987 (A0A1B7Y870), CH63R_07959 (A0A1B7YB54), CH63R_08406 (A0A1B7YC01), CH63R_05905 (A0A1B7YDT0), CH63R_04042 (A0A1B7YI66), CH63R_00890 (A0A1B7YUI4)
